Organism: Pontibacter burrus. Proteins placed by automatic annotation (unreviewed entries).

Member: UDP-3-O-(3-hydroxymyristoyl)glucosamine N-acyltransferase (EC 2.3.1.191). Genes: lpxD (GXP69_12995, A0A6B3LUD2)
  a UDP-3-O-[(3R)-3-hydroxyacyl]-alpha-D-glucosamine + a (3R)-hydroxyacyl-[ACP] = a UDP-2-N,3-O-bis[(3R)-3-hydroxyacyl]-alpha-D-glucosamine + holo-[ACP] + H(+) [RHEA:53836]

Pathway: LPS lipid A biosynthesis (bacterial outer membrane biogenesis) in Pontibacter burrus.
